Hydrogen sulfide biosynthesis in Solemya pervernicosa gill symbiont

Class: Sulfur metabolism. Proteins placed by automatic annotation (unreviewed entries).

Sub-pathway: sulfite from sulfate
Step 1 of 3: sulfate adenylyltransferase (EC 2.7.7.4). Genes: sat (BOW53_14995, A0A1T2L0K0)
  sulfate + ATP + H(+) = adenosine 5'-phosphosulfate + diphosphate [RHEA:18133]
Step 2 of 3: adenylyl-sulfate kinase (EC 2.7.1.25). Genes: cysC (BOW53_07900, A0A1T2L5J2)
  adenosine 5'-phosphosulfate + ATP = 3'-phosphoadenylyl sulfate + ADP + H(+) [RHEA:24152]
